Arginine and proline metabolism in Acinetobacter populi PBJ7
Subsystem of EMBL GEMs Acinetobacter populi PBJ7, a genome-scale metabolic model of Acinetobacter populi PBJ7. It holds 21 reactions and 25 genes.
The model file names no subsystems; reactions are grouped by the subsystem or pathway that their identifiers have in BiGG, VMH, KEGG or MetaCyc, so a group may be only a fragment of its pathway.

- N2-Acetyl-L-ornithine + H2O → Acetate + Ornithine in the cytosol. Acetylornithine deacetylase (EC 3.5.1.16), encoded by WP_087621182.1.
- Carbamoyl phosphate + Ornithine ⇌ L-Citrulline + H+ + Phosphate in the cytosol. Ornithine carbamoyltransferase (EC 2.1.3.3), encoded by WP_087621584.1.
- L-Aspartate + ATP + L-Citrulline → AMP + N(omega)-(L-Arginino)succinate + H+ + Diphosphate in the cytosol. Argininosuccinate synthase (EC 6.3.4.5), encoded by WP_087618969.1.
- N(omega)-(L-Arginino)succinate ⇌ L-Arginine + Fumarate in the cytosol. Argininosuccinate lyase (EC 4.3.2.1), encoded by WP_087618969.1 or WP_087619645.1.
- 2-Oxoglutarate + Ornithine → L-Glutamate + L-Glutamate 5-semialdehyde in the cytosol. Ornithine transaminase (EC 2.6.1.13), encoded by WP_087620780.1.
- L-Glutamate 5-semialdehyde → 1-Pyrroline-5-carboxylate + H+ + H2O in the cytosol. L-glutamate 5-semialdehyde dehydratase (spontaneous), spontaneous (no gene).
- 1-Pyrroline-5-carboxylate + 2 H+ + NADPH → NADP+ + L-Proline in the cytosol. Pyrroline-5-carboxylate reductase (EC 1.5.1.2), encoded by WP_087619852.1.
- Acetyl-CoA + L-Glutamate → N-Acetyl-L-glutamate + CoA + H+ in the cytosol. N-acetylglutamate synthase (EC 2.3.1.1), encoded by WP_087619214.1 or WP_087621320.1.
- N-Acetyl-L-glutamate + ATP → N-Acetyl-L-glutamyl 5-phosphate + ADP in the cytosol. Acetylglutamate kinase (EC 2.7.2.8), encoded by WP_087620261.1.
- N-Acetyl-L-glutamate 5-semialdehyde + NADP+ + Phosphate ⇌ N-Acetyl-L-glutamyl 5-phosphate + H+ + NADPH in the cytosol. N-acetyl-g-glutamyl-phosphate reductase (EC 1.2.1.38), encoded by WP_087621589.1.
- N2-Acetyl-L-ornithine + 2-Oxoglutarate ⇌ N-Acetyl-L-glutamate 5-semialdehyde + L-Glutamate in the cytosol. Acetylornithine transaminase (EC 2.6.1.11), encoded by WP_087620780.1.
- N-Acetyl-L-glutamate 5-semialdehyde + H2O → Acetate + L-Glutamate 5-semialdehyde in the cytosol. N-acetylornithine deacetylase, encoded by WP_087621182.1.
- ATP + L-Glutamate → ADP + L-Glutamate 5-phosphate in the cytosol. Glutamate 5-kinase (EC 2.7.2.11), encoded by WP_087620809.1.
- L-Glutamate 5-phosphate + H+ + NADPH → L-Glutamate 5-semialdehyde + NADP+ + Phosphate in the cytosol. Glutamate-5-semialdehyde dehydrogenase (EC 1.2.1.41), encoded by WP_087619294.1.
- H2O + L-Prolinylglycine → Glycine + L-Proline in the cytosol. Aminopeptidase (pro-gly), encoded by WP_087619783.1 or WP_087620065.1 or WP_087621323.1 or WP_087621447.1.
- 2 ATP + L-Glutamine + H2O + Bicarbonate → 2 ADP + Carbamoyl phosphate + L-Glutamate + 2 H+ + Phosphate in the cytosol. Carbamoyl-phosphate synthase (glutamine-hydrolysing) (EC 6.3.5.5), encoded by WP_087618805.1 or WP_087618806.1 or (WP_087618805.1 and WP_087618806.1).
- 2-Oxoglutarate + Putrescine → 4-Aminobutanal + L-Glutamate in the cytosol. Putrescine Transaminase (EC 2.6.1.82), no gene assigned.
- 4-Aminobutanal + H2O + NAD+ → 4-Aminobutanoate + 2 H+ + NADH in the cytosol. Aminobutyraldehyde dehydrogenase (EC 1.2.1.3), encoded by WP_087621239.1 or WP_087621397.1.
- 4-Aminobutanoate + 2-Oxoglutarate → L-Glutamate + Succinic semialdehyde in the cytosol. 4-aminobutyrate transaminase (EC 2.6.1.19), encoded by WP_087620780.1 or WP_087621326.1.
- H2O + NAD+ + Succinic semialdehyde → 2 H+ + NADH + Succinate in the cytosol. Succinate-semialdehyde dehydrogenase (NAD) (EC 1.2.1.24), encoded by WP_087619972.1 or WP_087621239.1 or WP_087621710.1 or WP_087621893.1.
- H2O + NADP+ + Succinic semialdehyde → 2 H+ + NADPH + Succinate in the cytosol. Succinate-semialdehyde dehydrogenase (NADP) (EC 1.2.1.79), encoded by WP_087619972.1 or WP_087620035.1 or WP_087621239.1 or WP_087621710.1.

Genes: WP_087620780.1, WP_087621326.1, WP_087621239.1, WP_087621397.1, WP_087620261.1, WP_087619214.1, WP_087621320.1, WP_087621182.1, WP_087621589.1, WP_087619783.1, WP_087620065.1, WP_087621323.1, WP_087621447.1, WP_087618969.1, WP_087619645.1, WP_087618805.1, WP_087618806.1, WP_087619294.1, WP_087620809.1, WP_087621584.1, WP_087619852.1, WP_087619972.1, WP_087621710.1, WP_087621893.1, WP_087620035.1